Pectin degradation in Amorphotheca resinae ATCC 22711

Class: Glycan metabolism. Proteins placed by automatic annotation (unreviewed entries).

Other members. Genes: M430DRAFT_20970 (A0A2T3AWL4)
